MSANTD4
Organism: Homo sapiens
Evidence: text mining, prediction, high-throughput screens or automatic expansion of pathway diagrams; not curated as such by hand
Identifier: Q8NCY6
Protein name: Myb/SANT-like DNA-binding domain-containing protein 4

Text-mined or predicted regulation:
1. FOS (Protein c-Fos) regulates transcription of MSANTD4 [ENCODE-proximal, PAZAR, DoRothEA confidence D; PMID 20139302]
2. Transcription factors without a cited paper, each regulates transcription of MSANTD4: CEBPA, ETS1 [PAZAR, DoRothEA confidence D]; CEBPZ, IRF3, TEAD2 [ReMap, DoRothEA confidence D]; NFYA, NFYB, PBX3, SP1 [ENCODE-proximal]